Organism: Thermococcus chitonophagus. Proteins placed by automatic annotation (unreviewed entries).

Sub-pathway: AMP from IMP
Step 1 of 2: adenylosuccinate synthase (EC 6.3.4.4). Genes: purA (A3L04_10370, A0A160VW52)
  IMP + L-aspartate + GTP = N(6)-(1,2-dicarboxyethyl)-AMP + GDP + phosphate + 2 H(+) [RHEA:15753]
Step 2 of 2: adenylosuccinate lyase (EC 4.3.2.2). Genes: A3L04_09255 (A0A160VT23)
  N(6)-(1,2-dicarboxyethyl)-AMP = fumarate + AMP [RHEA:16853]
  (2S)-2-[5-amino-1-(5-phospho-beta-D-ribosyl)imidazole-4-carboxamido]succinate = 5-amino-1-(5-phospho-beta-D-ribosyl)imidazole-4-carboxamide + fumarate [RHEA:23920]

Pathway: AMP biosynthesis via de novo pathway (purine metabolism) in Thermococcus chitonophagus.
